Organism: Punica granatum
Source: MapMan bin assignment (PLAZA 5.0)

Genes assigned to this bin (2):
- PGR102G1287
- PGR102G1422

MapMan bin: Vesicle trafficking > post-Golgi trafficking > clathrin coated vesicle (CCV) machinery > CCV accessory factor activities > regulatory protein (MTV1)
Identifier: 22.3.1.8.3
Parent bin: Vesicle trafficking > post-Golgi trafficking > clathrin coated vesicle (CCV) machinery > CCV accessory factor activities
